CMP-3-deoxy-D-manno-octulosonate biosynthesis in Winogradskyella endarachnes

Class: Nucleotide-sugar biosynthesis. Proteins placed by automatic annotation (unreviewed entries).

Sub-pathway: CMP-3-deoxy-D-manno-octulosonate from 3-deoxy-D-manno-octulosonate and CTP
Step 1 of 1: 3-deoxy-manno-octulosonate cytidylyltransferase (EC 2.7.7.38). Genes: kdsB (GN138_02795, A0A6L6U901)
  3-deoxy-alpha-D-manno-oct-2-ulosonate + CTP = CMP-3-deoxy-beta-D-manno-octulosonate + diphosphate [RHEA:23448]
